Organism: Nitrospirillum amazonense. Proteins placed by automatic annotation (unreviewed entries).

Other members. Genes: acpP (FBZ87_103109, A0A560EXI7), acpP (FBZ90_10481, A0A560HDU4)

Pathway: KDO(2)-lipid A biosynthesis (glycolipid biosynthesis) in Nitrospirillum amazonense.
